Organism: Niabella soli DSM 19437. Proteins placed by automatic annotation (unreviewed entries).

Sub-pathway: L-cysteine from L-serine
Step 2 of 2: cysteine synthase (EC 2.5.1.47). Genes: NIASO_05245 (W0EZY9)
  O-acetyl-L-serine + hydrogen sulfide = L-cysteine + acetate [RHEA:14829]

Pathway: L-cysteine biosynthesis (amino-acid biosynthesis) in Niabella soli DSM 19437.
